Carbohydrates and related molecules in Enterococcus thailandicus F0711D 46
Subsystem of EMBL GEMs Enterococcus thailandicus F0711D 46, a genome-scale metabolic model of Enterococcus thailandicus F0711D 46. It holds 10 reactions and 10 genes.
The model file names no subsystems; reactions are grouped by the subsystem or pathway that their identifiers have in BiGG, VMH, KEGG or MetaCyc, so a group may be only a fragment of its pathway.

1. Arabinose reductase (ARABRr), EC 1.1.1.2, 1.1.1.21
   L-Arabinose + H+ + Nicotinamide adenine dinucleotide phosphate - reduced <-> Nicotinamide adenine dinucleotide phosphate + L Arabinitol  (cytosol)
   Genes: WP_067481832.1 or CK496_RS04195

2. Beta glucosidase  cellobiose (BG_CELLB), EC 3.2.1.21, 3.2.1.74
   H2O + Cellobiose -> 2 D-Glucose  (extracellular space)
   Genes: WP_067483859.1

3. Beta glucosidase  methyl alpha D glucoside (BG_MADG), EC 3.2.1.21
   H2O + Alpha Methyl D glucoside -> D-Glucose + Methanol  (extracellular space)
   Genes: WP_067483859.1

4. Beta glucosidase (BG_MBDG), EC 3.2.1.21
   H2O + Beta Methylglucoside -> D-Glucose + Methanol  (extracellular space)
   Genes: WP_067483859.1

5. FORAMD, EC 3.5.1.49
   H2O + Formamide -> Formate + Ammonium  (cytosol)
   Genes: CK496_RS06670

6. Glyoxalate carboligase (GLXCBL), EC 4.1.1.47
   2 Glyoxylate + H+ -> CO2 + 2 Hydroxy 3 oxopropanoate  (cytosol)
   Genes: WP_067483632.1

7. 2 hydroxy 3 oxopropionate reductase  NAD (HOXPRx), EC 1.1.1, 1.1.1.60
   (R)-Glycerate + Nicotinamide adenine dinucleotide <-> H+ + Nicotinamide adenine dinucleotide - reduced + 2 Hydroxy 3 oxopropanoate  (cytosol)
   Genes: CK496_RS08205

8. Maltodextrin glucosidase  dextrin (MLTG6)
   2 H2O + Dextrin -> 2 D-Glucose  (cytosol)
   Genes: WP_067482191.1

9. B phosphoglucomutase (PGMT_B), EC 5.4.2.6
   Beta D glucose 6 phosphate <-> Beta D Glucose 1 phosphate  (cytosol)
   Genes: WP_067481439.1

10. Salicin 6 phosphate glucohydrolase (S6PG), EC 3.2.1.86
   H2O + Salicin 6-phosphate -> D-Glucose 6-phosphate + 2 Hydroxymethyl phenol  (cytosol)
   Genes: WP_067480301.1 or CK496_RS03220

Genes: WP_067481832.1, CK496_RS04195, WP_067483859.1, CK496_RS06670, WP_067483632.1, CK496_RS08205, WP_067482191.1, WP_067481439.1, WP_067480301.1, CK496_RS03220